Organism: Afifella marina DSM 2698. Proteins placed by automatic annotation (unreviewed entries).

Sub-pathway: L-glutamate from L-proline
Step 2 of 2: L-glutamate gamma-semialdehyde dehydrogenase (EC 1.2.1.88); proline dehydrogenase (EC 1.5.5.2). Genes: SAMN03080610_01815 (A0A1G5NC92)
  L-glutamate 5-semialdehyde + NAD(+) + H2O = L-glutamate + NADH + 2 H(+) [RHEA:30235]
  L-proline + a quinone = (S)-1-pyrroline-5-carboxylate + a quinol + H(+) [RHEA:23784]

Pathway: L-proline degradation into L-glutamate (amino-acid degradation) in Afifella marina DSM 2698.
